Organism: Sesamum indicum
Source: PlantRegMap
Method: promoter motif matches that lie in conserved elements or pass the FunTFBS conservation filter

Targets with a functional binding site (FunTFBS) (1):
LOC105170057

Targets with a motif in a conserved element (6):
LOC105158039, LOC105164495, LOC105167873, LOC105173939, LOC105157513, LOC105168456

Regulon: LOC105168456 targets
